Organism: Vanilla planifolia
Source: MapMan bin assignment (PLAZA 5.0)

Genes assigned to this bin (3):
- HPP92_002021
- HPP92_010296
- HPP92_017397

MapMan bin: Protein biosynthesis > ribosome biogenesis > large ribosomal subunit (LSU) > LSU proteome > component RPL7
Identifier: 17.1.2.1.5
Parent bin: Protein biosynthesis > ribosome biogenesis > large ribosomal subunit (LSU) > LSU proteome
